Organism: Enterococcus saccharolyticus subsp. saccharolyticus ATCC 43076. Proteins placed by automatic annotation (unreviewed entries).

Member: coproporphyrin ferrochelatase (EC 4.99.1.9). Genes: cpfC (OMQ_02323, S0NNF5), OMQ_01244 (S0NT29)
  Fe-coproporphyrin III + 2 H(+) = coproporphyrin III + Fe(2+) [RHEA:49572]

Pathway: protoheme biosynthesis (porphyrin-containing compound metabolism) in Enterococcus saccharolyticus subsp. saccharolyticus ATCC 43076.
